# Cell wall organisation > cellulose > cellulose synthase complex (CSC) > secondary cell wall CSC

Organism: Panicum hallii
Source: MapMan bin assignment (PLAZA 5.0)

Cell wall organisation > cellulose > cellulose synthase complex (CSC) > secondary cell wall CSC > regulatory protein (TED) (3):
Pahal.6G006700 Pahal.7G155900 Pahal.9G072700

Identifier: 21.1.1.5
Parent bin: Cell wall organisation > cellulose > cellulose synthase complex (CSC)
Child terms with annotated genes: Cell wall organisation > cellulose > cellulose synthase complex (CSC) > secondary cell wall CSC > regulatory protein (TED) (3)
